Organism: Mus musculus (translated from human by orthology)
Evidence: text mining, prediction, high-throughput screens or automatic expansion of pathway diagrams; not curated as such by hand

Text-mined or predicted regulation:
E2f4 (Transcription factor E2F4) regulates transcription of [this gene product] [ARACNe-GTEx, HTRIdb, PAZAR, DoRothEA confidence D; PMID 17531812]
Transcription factors without a cited paper, each regulates transcription of [this gene product]: Cebpa [ARACNe-GTEx, PAZAR, DoRothEA confidence D]; Ctcf, Ets1, Foxa1, Hnf4a, Mitf, Stat1, Tfap2c [PAZAR, DoRothEA confidence D]; Srebf1 [ReMap, DoRothEA confidence D]

Target: Mfsd5
Identifier: Q921Y4
Protein name: Solute carrier family 61 member 1